L-kynurenine degradation in Nothoprocta pentlandii

Class: Amino-acid degradation. Proteins placed by automatic annotation (unreviewed entries).

Sub-pathway: kynurenate from L-kynurenine
Step 1 of 2: kynurenine--oxoglutarate transaminase (EC 2.6.1.7); cysteine-S-conjugate beta-lyase (EC 4.4.1.13); kynurenine--glyoxylate transaminase (EC 2.6.1.63). Genes: Kyat3 (NOTPEN_R04289, A0A7K6ZEU4)
  L-kynurenine + 2-oxoglutarate = kynurenate + L-glutamate + H2O [RHEA:65560]
  an S-substituted L-cysteine + H2O = a thiol + pyruvate + NH4(+) [RHEA:18121]
  L-kynurenine + glyoxylate = kynurenate + glycine + H2O [RHEA:65896]
  3-hydroxy-L-kynurenine + glyoxylate = xanthurenate + glycine + H2O [RHEA:65900]
